Protoporphyrin-IX biosynthesis in Corynebacterium flavescens

Class: Porphyrin-containing compound metabolism. Proteins placed by automatic annotation (unreviewed entries).

Sub-pathway: 5-aminolevulinate from L-glutamyl-tRNA(Glu)
Step 2 of 2: glutamate-1-semialdehyde 2,1-aminomutase (EC 5.4.3.8). Genes: hemL (CFLV_01840, A0A1L7CJL9)
  (S)-4-amino-5-oxopentanoate = 5-aminolevulinate [RHEA:14265]

Sub-pathway: coproporphyrinogen-III from 5-aminolevulinate
Step 1 of 4: porphobilinogen synthase (EC 4.2.1.24). Genes: CFLV_01790 (A0A1L7CJS8)
  2 5-aminolevulinate = porphobilinogen + 2 H2O + H(+) [RHEA:24064]
Step 4 of 4: uroporphyrinogen decarboxylase (EC 4.1.1.37). Genes: hemE (CFLV_01805, A0A1L7CJK2)
  uroporphyrinogen III + 4 H(+) = coproporphyrinogen III + 4 CO2 [RHEA:19865]
